IMP biosynthesis via de novo pathway in Actinobacillus lignieresii

Class: Purine metabolism. Proteins placed by automatic annotation (unreviewed entries).

Sub-pathway: 5-amino-1-(5-phospho-D-ribosyl)imidazole from N(2)-formyl-N(1)-(5-phospho-D-ribosyl)glycinamide
Step 1 of 2: phosphoribosylformylglycinamidine synthase (EC 6.3.5.3). Genes: purL (NCTC4191_01866, A0A380U2S5)
  N(2)-formyl-N(1)-(5-phospho-beta-D-ribosyl)glycinamide + L-glutamine + ATP + H2O = 2-formamido-N(1)-(5-O-phospho-beta-D-ribosyl)acetamidine + L-glutamate + ADP + phosphate + H(+) [RHEA:17129]
Step 2 of 2: phosphoribosylformylglycinamidine cyclo-ligase (EC 6.3.3.1). Genes: purM (NCTC4191_01199, A0A380TY79)
  2-formamido-N(1)-(5-O-phospho-beta-D-ribosyl)acetamidine + ATP = 5-amino-1-(5-phospho-beta-D-ribosyl)imidazole + ADP + phosphate + H(+) [RHEA:23032]

Sub-pathway: 5-amino-1-(5-phospho-D-ribosyl)imidazole-4-carboxylate from 5-amino-1-(5-phospho-D-ribosyl)imidazole (N5-CAIR route)
Step 1 of 2: 5-(carboxyamino)imidazole ribonucleotide synthase (EC 6.3.4.18). Genes: purK (NCTC4191_00711, A0A380TU50)
  5-amino-1-(5-phospho-beta-D-ribosyl)imidazole + hydrogencarbonate + ATP = 5-carboxyamino-1-(5-phospho-D-ribosyl)imidazole + ADP + phosphate + 2 H(+) [RHEA:19317]
Step 2 of 2: 5-(carboxyamino)imidazole ribonucleotide mutase (EC 5.4.99.18). Genes: purE (NCTC4191_00713, A0A380TW10)
  5-carboxyamino-1-(5-phospho-D-ribosyl)imidazole + H(+) = 5-amino-1-(5-phospho-D-ribosyl)imidazole-4-carboxylate [RHEA:13193]

Sub-pathway: 5-amino-1-(5-phospho-D-ribosyl)imidazole-4-carboxamide from 5-amino-1-(5-phospho-D-ribosyl)imidazole-4-carboxylate
Step 1 of 2: phosphoribosylaminoimidazolesuccinocarboxamide synthase (EC 6.3.2.6). Genes: purC (NCTC4191_02232, A0A380U722)
  5-amino-1-(5-phospho-D-ribosyl)imidazole-4-carboxylate + L-aspartate + ATP = (2S)-2-[5-amino-1-(5-phospho-beta-D-ribosyl)imidazole-4-carboxamido]succinate + ADP + phosphate + 2 H(+) [RHEA:22628]
Step 2 of 2: adenylosuccinate lyase (EC 4.3.2.2). Genes: purB (NCTC4191_00476, A0A380TUB0)
  N(6)-(1,2-dicarboxyethyl)-AMP = fumarate + AMP [RHEA:16853]
  (2S)-2-[5-amino-1-(5-phospho-beta-D-ribosyl)imidazole-4-carboxamido]succinate = 5-amino-1-(5-phospho-beta-D-ribosyl)imidazole-4-carboxamide + fumarate [RHEA:23920]

Sub-pathway: IMP from 5-formamido-1-(5-phospho-D-ribosyl)imidazole-4-carboxamide
Step 1 of 1: IMP cyclohydrolase (EC 3.5.4.10); phosphoribosylaminoimidazolecarboxamide formyltransferase (EC 2.1.2.3). Genes: purH (NCTC4191_00349, A0A380TT38)
  IMP + H2O = 5-formamido-1-(5-phospho-D-ribosyl)imidazole-4-carboxamide [RHEA:18445]
  (6R)-10-formyltetrahydrofolate + 5-amino-1-(5-phospho-beta-D-ribosyl)imidazole-4-carboxamide = 5-formamido-1-(5-phospho-D-ribosyl)imidazole-4-carboxamide + (6S)-5,6,7,8-tetrahydrofolate [RHEA:22192]

Sub-pathway: N(1)-(5-phospho-D-ribosyl)glycinamide from 5-phospho-alpha-D-ribose 1-diphosphate
Step 1 of 2: amidophosphoribosyltransferase (EC 2.4.2.14). Genes: purF (NCTC4191_00931, A0A380TWY1)
  5-phospho-beta-D-ribosylamine + L-glutamate + diphosphate = 5-phospho-alpha-D-ribose 1-diphosphate + L-glutamine + H2O [RHEA:14905]
Step 2 of 2: phosphoribosylamine--glycine ligase (EC 6.3.4.13). Genes: purD (NCTC4191_01289, A0A380TZZ7)
  5-phospho-beta-D-ribosylamine + glycine + ATP = N(1)-(5-phospho-beta-D-ribosyl)glycinamide + ADP + phosphate + H(+) [RHEA:17453]
